A KEGG organism pathway
Organism: Rippkaea orientalis PCC 8801 (Prokaryotes > Bacteria > Cyanobacteriota > Rippkaea)
Projected from a reference pathway through KEGG orthologs, so not all of it need apply to this organism.

Reaction sequence 1
(1) Acetyl-CoA <=> Acetyl phosphate. Acetyl-CoA + Orthophosphate <=> CoA + Acetyl phosphate (R00230, EC 2.3.1.8). Catalysed by phosphate acetyltransferase: PCC8801_3476.
(2) Acetyl phosphate <=> Acetate. ATP + Acetate <=> ADP + Acetyl phosphate (R00315, EC 2.7.2.1). Catalysed by acetate kinase: PCC8801_3887.

Further reactions
* Taurine => 5-L-Glutamyl-taurine. (5-L-Glutamyl)-peptide + Taurine <=> Peptide + 5-L-Glutamyl-taurine (R01687, EC 2.3.2.2). Catalysed by gamma-glutamyltranspeptidase / glutathione hydrolase: PCC8801_0516.
* L-Alanine <=> Pyruvate. L-Alanine + NAD+ + H2O <=> Pyruvate + Ammonia + NADH + H+ (R00396, EC 1.4.1.1). Catalysed by alanine dehydrogenase: PCC8801_1609.

Name of this pathway: Taurine and hypotaurine metabolism - Rippkaea orientalis PCC 8801
KEGG pathway cyp00430
Class: Metabolism > Metabolism of other amino acids

Modules complete in this genome
* Phosphate acetyltransferase-acetate kinase pathway, acetyl-CoA => acetate (M00579)
